Glycerophospholipid metabolism in Thioflexithrix psekupsensis

Class: Membrane lipid metabolism. Proteins placed by automatic annotation (unreviewed entries).

Member: glycerol-3-phosphate dehydrogenase [NAD(P)(+)] (EC 1.1.1.94); glycerol-3-phosphate dehydrogenase (NAD(+)) (EC 1.1.1.8). Genes: gpsA (TPSD3_03785, A0A251XC38)
  sn-glycerol 3-phosphate + NAD(+) = dihydroxyacetone phosphate + NADH + H(+) [RHEA:11092]
  sn-glycerol 3-phosphate + NADP(+) = dihydroxyacetone phosphate + NADPH + H(+) [RHEA:11096]
